Tetrahydrofolate biosynthesis I

Organism: Cucumis melo
Source: Plant Reactome R-CML-1119265; GO: tetrahydrofolate biosynthetic process (GO:0046654)

Inferred computationally, by protein orthology, from the curated rice pathway; names of forms and residue numbers follow that pathway's proteins.

Part of: Cofactor biosyntheses

Steps, following the curated links (steps without a link are placed after those that make their inputs):

Reaction 1: dihydroneopterin aldolase
Reaction: dihydroneopterin => glycolaldehyde + 6-hydroxymethyl-dihydropterin
Compartment: cytosol
Enzyme or catalyst: LOC103495808, dihydroneopterin aldolase activity (EC 4.1.2.25)
Where:
  dihydroneopterin = 7,8-dihydroneopterin
Next: step 2

Reaction 2: 2-amino-4-hydroxy-6-hydroxymethyldihydropteridine pyrophosphokinase
Reaction: 6-hydroxymethyl-dihydropterin + ATP => 2-amino-4-hydroxy-6-hydroxymethyl-7,8-dihydropteridine diphosphate + AMP
Compartment: cytosol
Enzyme or catalyst: LOC103496695, 2-amino-4-hydroxy-6-hydroxymethyldihydropteridine diphosphokinase activity (EC 2.7.6.3)
Where:
  2-amino-4-hydroxy-6-hydroxymethyl-7,8-dihydropteridine diphosphate = (2-amino-4-hydroxy-7,8-dihydropteridin-6-yl)methyl trihydrogen diphosphate
Next: step 3

Reaction 3: Dihydropteroate synthase
Reaction: ABENZ + 2-amino-4-hydroxy-6-hydroxymethyl-7,8-dihydropteridine diphosphate => 7,8-dihydropteroate + PPi
Compartment: cytosol
Enzyme or catalyst: dihydropteroate synthase, dihydropteroate synthase activity (EC 2.5.1.15)
Where:
  ABENZ = 4-aminobenzoic acid
  7,8-dihydropteroate = 7,8-dihydropteroic acid
  dihydropteroate synthase = any of LOC103496695, LOC103504580

Reaction 4: dihydrofolate reductase
Reaction: DHF + NADPH + H+ => NADP+ + THF
Compartment: cytosol
Enzyme or catalyst: LOC103499691, dihydrofolate reductase activity (EC 1.5.1.3)
Where:
  DHF = dihydrofolate(2-)
  THF = (6S)-5,6,7,8-tetrahydrofolate(2-)
Leads on, in another pathway, to: folylpolyglutamate synthetase (in Folate polyglutamylation I); tetrahydrofolate synthase (in Tetrahydrofolate biosynthesis II); Glycine hydroxymethyltransferase (in Glycine biosynthesis I); Glycine hydroxymethyltransferase II (in Folate polyglutamylation I)

Reaction 5: phosphoribosylglycinamide formyltransferase
Reaction: 10-formyl-THF + PRGA => N-Formyl-GAR + THF
Compartment: cytosol
Enzyme or catalyst: LOC103500692, phosphoribosylglycinamide formyltransferase activity (EC 2.1.2.2)
Where:
  10-formyl-THF = 10-formyltetrahydrofolate(2-)
  PRGA = N(1)-(5-phospho-beta-D-ribosyl)glycinamide(1-)
  N-Formyl-GAR = N(2)-formyl-N(1)-(5-phospho-beta-D-ribosyl)glycinamide(2-)

Participating genes (5): LOC103495808, LOC103496695, LOC103499691, LOC103500692, LOC103504580